Lipoate biosynthesis in Duffyella gerundensis AR

Genome GCF_020342335.1 (Gammaproteobacteria); 2 of 3 orthologous groups present.

- LipA, Lipoate synthase (COG0320; EC 2.8.1.8): J9874_RS11645 (WP_067428620.1, 321 aa)
- LipB, Lipoate-protein ligase B (COG0321; EC 2.3.1.181): J9874_RS11640 (WP_225700894.1, 219 aa)
Not found in this genome: LplA (COG0095)
